Purine synthesis in Megamonas rupellensis DSM 19944
Subsystem of AGORA2 Megamonas rupellensis DSM 19944, a genome-scale metabolic model of Megamonas rupellensis DSM 19944, version 2.01. It holds 11 reactions and 10 genes.
Reactions are grouped by the subsystem they have in other AGORA2 strains.

reaction | equation | compartment | EC | gene rule | PMID
adenylsuccinate lyase | N6-(1,2-Dicarboxyethyl)-AMP <-> AMP + Fumarate | cytoplasm | 4.3.2.2 | purB | -
adenylosuccinate lyase | (S)-2-[5-Amino-1-(5-phospho-D-ribosyl)imidazole-4-carboxamido]succinate <-> 5-Amino-1-(5-Phospho-D-ribosyl)imidazole-4-carboxamide + Fumarate | cytoplasm | 4.3.2.2 | purB | -
Phosphoribosylaminoimidazolecarboxamide Formyltransferase | 10-Formyltetrahydrofolate + 5-Amino-1-(5-Phospho-D-ribosyl)imidazole-4-carboxamide <-> 5-Formamido-1-(5-phospho-D-ribosyl)imidazole-4-carboxamide + 5,6,7,8-Tetrahydrofolate | cytoplasm | 2.1.2.3 | (F553_RS0110355 or F553_RS11825) and (F553_RS0110355 or F553_RS11825) | -
IMP Cyclohydrolase | H2O + IMP <-> 5-Formamido-1-(5-phospho-D-ribosyl)imidazole-4-carboxamide | cytoplasm | 2.1.2.3, 3.5.4.10 | (F553_RS0110355 or F553_RS11825) and (F553_RS11825 or F553_RS0110355) | -
Glutamine Phosphoribosyldiphosphate Amidotransferase | L-glutamine + H2O + 5-Phospho-alpha-D-ribose 1-diphosphate -> L-glutamate + Diphosphate + 5-Phospho-beta-D-ribosylamine | cytoplasm | 2.4.2.14 | purF | -
phosphoribosylglycinamide synthetase | ATP + Glycine + 5-Phospho-beta-D-ribosylamine -> ADP + N1-(5-Phospho-D-ribosyl)glycinamide + H+ + phosphate | cytoplasm | 6.3.4.13 | purD | -
phosphoribosylglycinamide formyltransferase, irreversible | 10-Formyltetrahydrofolate + N1-(5-Phospho-D-ribosyl)glycinamide -> N2-Formyl-N1-(5-phospho-D-ribosyl)glycinamide + H+ + 5,6,7,8-Tetrahydrofolate | cytoplasm | 2.1.2.2 | purN | -
Phosphoribosylformylglycinamidine Synthase | ATP + N2-Formyl-N1-(5-phospho-D-ribosyl)glycinamide + L-glutamine + H2O -> ADP + 2-(Formamido)-N1-(5-phospho-D-ribosyl)acetamidine + L-glutamate + H+ + phosphate | cytoplasm | 6.3.5.3 | F553_RS0110300 and F553_RS0110300 and unknown gene | -
phosphoribosylaminoimidazole synthase | ATP + 2-(Formamido)-N1-(5-phospho-D-ribosyl)acetamidine -> ADP + 5-amino-1-(5-phospho-D-ribosyl)imidazole + 2 H+ + phosphate | cytoplasm | 6.3.3.1 | purM | -
Phosphoribosylaminoimidazole carboxylase | 5-amino-1-(5-phospho-D-ribosyl)imidazole + ATP + Bicarbonate -> 5-amino-1-(5-phospho-D-ribosyl)imidazole-4-carboxylate + ADP + H+ + phosphate | cytoplasm | 4.1.1.21 | purE and unknown gene | -
phosphoribosylaminoimidazolesuccinocarboxamide synthase | 5-amino-1-(5-phospho-D-ribosyl)imidazole-4-carboxylate + L-aspartate + ATP -> (S)-2-[5-Amino-1-(5-phospho-D-ribosyl)imidazole-4-carboxamido]succinate + ADP + H+ + phosphate | cytoplasm | 6.3.2.6 | purC | -

Genes: purB, F553_RS0110355, F553_RS11825, purE, purN, purF, purD, purM, purC, F553_RS0110300